Tetrahydrofolylpolyglutamate biosynthesis in Hylia prasina

Class: Cofactor biosynthesis. Proteins placed by automatic annotation (unreviewed entries).

Member: tetrahydrofolate synthase (EC 6.3.2.17). Genes: Fpgs (HYLPRA_R12049, A0A7K5WB80)
  (6S)-5,6,7,8-tetrahydrofolyl-(gamma-L-Glu)(n) + L-glutamate + ATP = (6S)-5,6,7,8-tetrahydrofolyl-(gamma-L-Glu)(n+1) + ADP + phosphate + H(+) [RHEA:10580]
